A KEGG organism pathway
Organism: Candidatus Jettenia sp. (Prokaryotes > Bacteria > Planctomycetota > Jettenia)
The steps and any description are KEGG's general ones. This genome's genes are matched to them by orthology.
Only part of this genome's gene assignments is listed here.

## Reaction sequence 1
Step 1: D-Fructose 6-phosphate <=> D-Mannose 6-phosphate. D-Mannose 6-phosphate <=> D-Fructose 6-phosphate (R00772, EC 5.3.1.8). Catalysed by mannose-1-phosphate guanylyltransferase / mannose-6-phosphate isomerase: L3J17_04080.
Step 2: D-Mannose 6-phosphate <=> D-Mannose 1-phosphate (R01818, EC 5.4.2.8). Catalysed by phosphomannomutase: L3J17_09720.
Step 3: D-Mannose 1-phosphate => GDP-mannose. GTP + D-Mannose 1-phosphate <=> Diphosphate + GDP-mannose (R00885, EC 2.7.7.13). Catalysed by mannose-1-phosphate guanylyltransferase: L3J17_14320; mannose-1-phosphate guanylyltransferase / mannose-6-phosphate isomerase: L3J17_04080.

## Reaction sequence 2
Step 1: GDP-mannose => GDP-4-dehydro-6-deoxy-D-mannose. GDP-mannose <=> GDP-4-dehydro-6-deoxy-D-mannose + H2O (R00888, EC 4.2.1.47). Catalysed by GDPmannose 4,6-dehydratase: gmd (L3J17_05960).
Step 2: GDP-4-dehydro-6-deoxy-D-mannose => GDP-L-fucose. GDP-L-fucose + NADP+ <=> GDP-4-dehydro-6-deoxy-D-mannose + NADPH + H+ (R05692, EC 1.1.1.271). Catalysed by GDP-L-fucose synthase: L3J17_05950.

## Further reactions
  D-Fructose 6-phosphate => D-Fructose 1,6-bisphosphate. ATP + D-Fructose 6-phosphate <=> ADP + D-Fructose 1,6-bisphosphate (R00756, EC 2.7.1.11). Catalysed by 6-phosphofructokinase 2: L3J17_15500; ATP-dependent phosphofructokinase / diphosphate-dependent phosphofructokinase: L3J17_09890.
  D-Fructose 1,6-bisphosphate => D-Fructose 6-phosphate. D-Fructose 1,6-bisphosphate + H2O <=> D-Fructose 6-phosphate + Orthophosphate (R00762, EC 3.1.3.11). Catalysed by fructose-1,6-bisphosphatase I: fbp (L3J17_08190).
  D-Fructose 6-phosphate <=> D-Fructose 1,6-bisphosphate. Diphosphate + D-Fructose 6-phosphate <=> Orthophosphate + D-Fructose 1,6-bisphosphate (R00764, EC 2.7.1.90). Catalysed by ATP-dependent phosphofructokinase / diphosphate-dependent phosphofructokinase: L3J17_09890.
  D-Fructose 1,6-bisphosphate <=> D-Glyceraldehyde 3-phosphate. D-Fructose 1,6-bisphosphate <=> Glycerone phosphate + D-Glyceraldehyde 3-phosphate (R01068, EC 4.1.2.13). Catalysed by fructose-bisphosphate aldolase, class II: L3J17_08185; fructose-bisphosphate aldolase, class I: L3J17_08695.
  D-Glyceraldehyde 3-phosphate <=> Glycerone phosphate (R01015, EC 5.3.1.1). Catalysed by triosephosphate isomerase (TIM): tpiA (L3J17_01280).
  D-Fructose 1-phosphate <=> Glycerone phosphate + D-Glyceraldehyde (R02568, EC 4.1.2.13). Catalysed by fructose-bisphosphate aldolase, class II: L3J17_08185; fructose-bisphosphate aldolase, class I: L3J17_08695.
  D-Fructose => D-Fructose 1-phosphate. Protein N(pi)-phospho-L-histidine + D-Fructose <=> Protein histidine + D-Fructose 1-phosphate (R03232, EC 2.7.1.202). Catalysed by fructose PTS system EIIA component: L3J17_11745.
  D-Sorbitol <=> D-Fructose. D-Sorbitol + NAD+ <=> D-Fructose + NADH + H+ (R00875, EC 1.1.1.14). Catalysed by L-iditol 2-dehydrogenase: L3J17_14590.
  D-Allose 6-phosphate <=> D-Allulose 6-phosphate (R09030, EC 5.3.1.6). Catalysed by ribose 5-phosphate isomerase B: rpiB (L3J17_10005), rpiB (L3J17_10145).

Name of this pathway: Fructose and mannose metabolism - Candidatus Jettenia sp.
KEGG pathway jet00051
Class: Metabolism > Carbohydrate metabolism

## Modules complete in this genome
  GDP-L-Fuc biosynthesis, GDP-Man => GDP-L-Fuc (M01016)
  GDP-Man biosynthesis, Fru-6P => GDP-Man (M01000)
